A KEGG organism pathway
Organism: Mycolicibacterium mucogenicum (Prokaryotes > Bacteria > Actinomycetota > Mycolicibacterium)
The steps and any description are KEGG's general ones. This genome's genes are matched to them by orthology.
Only part of this genome's gene assignments is listed here.

Reactions
* D-Ribulose 5-phosphate <=> D-Xylulose 5-phosphate (R01529, EC 5.1.3.1). Catalysed by ribulose-phosphate 3-epimerase: rpe (C1S78_013285).
* D-Ribulose 1-phosphate <=> Glycerone phosphate + Glycolaldehyde (R12696, EC 4.1.2.17). Catalysed by L-fuculose-phosphate aldolase: C1S78_005780.

This pathway is Pentose and glucuronate interconversions - Mycolicibacterium mucogenicum.
KEGG pathway mmuc00040
Class: Metabolism > Carbohydrate metabolism
